# Phosphotransferase system (PTS) - Limosilactobacillus allomucosae
KEGG pathway lalo02060
Organism: Limosilactobacillus allomucosae (Prokaryotes > Bacteria > Bacilli > Limosilactobacillus)
Projected from a reference pathway through KEGG orthologs, so not all of it need apply to this organism.
Only part of this genome's gene assignments is listed here.
Class: Environmental Information Processing > Membrane transport

## Interactions and regulation (reference wiring, genes placed by orthology)
* D-Mannose is linked to ABC765_05510 [manZ] (relation type not given).
* ABC765_05510 [manZ] is linked to D-Mannose 6-phosphate (relation type not given).

## Genes
* ABC765_05510: PTS system mannose/fructose/sorbose family transporter subunit IID [K02796]
* ptsP (ABC765_09220): phosphoenolpyruvate-protein phosphotransferase (PTS system enzyme I) [K08483; EC 2.7.3.9]
* ptsP (ABC765_10570): phosphoenolpyruvate-protein phosphotransferase (PTS system enzyme I) [K08483; EC 2.7.3.9]
